5,6,7,8-tetrahydromethanopterin biosynthesis in Methanothermobacter tenebrarum

Class: Cofactor biosynthesis. Proteins placed by automatic annotation (unreviewed entries).

Member: dihydroneopterin aldolase (EC 4.1.2.25). Genes: mptD (DPC56_02895, A0A328PAM1)
  7,8-dihydroneopterin = 6-hydroxymethyl-7,8-dihydropterin + glycolaldehyde [RHEA:10540]
Member: 2-amino-4-hydroxy-6-hydroxymethyldihydropteridine diphosphokinase (EC 2.7.6.3). Genes: mptE (DPC56_00285, A0A328PK93)
  6-hydroxymethyl-7,8-dihydropterin + ATP = (7,8-dihydropterin-6-yl)methyl diphosphate + AMP + H(+) [RHEA:11412]
Member: GTP cyclohydrolase IV (EC 3.5.4.39). Genes: mptA (DPC56_01995, A0A328PAC9)
  GTP + H2O = 7,8-dihydroneopterin 2',3'-cyclic phosphate + formate + diphosphate + H(+) [RHEA:25860]
Member: beta-ribofuranosylphenol 5'-phosphate synthase (EC 2.4.2.54). Genes: DPC56_03650 (A0A328PDX7)
  5-phospho-alpha-D-ribose 1-diphosphate + 4-hydroxybenzoate + H(+) = 4-(beta-D-ribofuranosyl)phenol 5'-phosphate + CO2 + diphosphate [RHEA:48556]
